EMBL GEMs Leucobacter musarum subsp musarum CBX152: Transport, Outer Membrane Porin
Organism: Leucobacter musarum subsp musarum CBX152
34 reactions and 1 gene.
The model file names no subsystems; reactions are grouped by the subsystem or pathway that their identifiers have in BiGG, VMH, KEGG or MetaCyc, so a group may be only a fragment of its pathway.

1. 3 hydroxyphenylacetic acid transport via diffusion extracellular to periplasm (3hoxpactex)
   3 Hydroxyphenylacetic acid [extracellular space] <=> 3 Hydroxyphenylacetic acid [periplasm]
   Genes: WP_053351472.1

2. 4-aminobutyrate transport via diffusion (extracellular to periplasm) (ABUTtex)
   4-Aminobutanoate [extracellular space] <=> 4-Aminobutanoate [periplasm]

3. D-alanyl-D-alanine (DalaDala) transport via diffusion (extracellular to periplasm) (ALAALAtex)
   D-Alanyl-D-alanine [extracellular space] <=> D-Alanyl-D-alanine [periplasm]

4. L-alanine transport via diffusion (extracellular to periplasm) (ALAtex)
   L-Alanine [extracellular space] <=> L-Alanine [periplasm]

5. L-aspartate transport via diffusion (extracellular to periplasm) (ASPtex)
   L-Aspartate [extracellular space] <=> L-Aspartate [periplasm]

6. Beta-alanine transport via diffusion (extracellular to periplasm) (BALAtex)
   Beta-Alanine [extracellular space] <=> Beta-Alanine [periplasm]

7. L-Cysteinylglycine transport via diffusion (extracellular to periplasm) (CGLYtex)
   Cys-Gly [extracellular space] <=> Cys-Gly [periplasm]

8. L-carnitine transport via diffusion (extracellular to periplasm) (CRNtex)
   L-Carnitine [extracellular space] <=> L-Carnitine [periplasm]

9. Cytosine transport via diffusion (extracellular to periplasm) (CSNtex)
   Cytosine [extracellular space] <=> Cytosine [periplasm]

10. L-cysteine transport via diffusion (extracellular to periplasm) (CYStex)
   L-Cysteine [extracellular space] <=> L-Cysteine [periplasm]

11. D-arabinose transport via diffusion (extracellular to periplasm) (DARBtex)
   D Arabinose [extracellular space] <=> D Arabinose [periplasm]
   Genes: WP_053351472.1

12. D-serine transport via diffusion (extracellular to periplasm) (DSERtex)
   D-Serine [extracellular space] <=> D-Serine [periplasm]

13. Ethanesulfonate transport via diffusion (extracellular to periplasm) (ETHSO3tex)
   Ethanesulfonate [extracellular space] <=> Ethanesulfonate [periplasm]

14. Glucose transport via diffusion (extracellular to periplasm) (GLCtex)
   D-Glucose [extracellular space] <=> D-Glucose [periplasm]

15. L-glutamine transport via diffusion (extracellular to periplasm) (GLNtex)
   L-Glutamine [extracellular space] <=> L-Glutamine [periplasm]

16. Glycine betaine transport via diffusion (extracellular to periplasm) (GLYBtex)
   Glycine betaine [extracellular space] <=> Glycine betaine [periplasm]

17. Glycine transport via diffusion (extracellular to periplasm) (GLYtex)
   Glycine [extracellular space] <=> Glycine [periplasm]

18. H2O transport via diffusion (extracellular to periplasm) (H2Otex)
   H2O [extracellular space] <=> H2O [periplasm]
   Genes: none (spontaneous)

19. Hexanoate transport via diffusion (extracellular to periplasm) (HXAtex)
   Hexanoate (n-C6:0) [extracellular space] <=> Hexanoate (n-C6:0) [periplasm]

20. Isethionate transport via diffusion (extracellular to periplasm) (ISETACtex)
   Isethionic acid [extracellular space] <=> Isethionic acid [periplasm]

21. Magnesium (Mg+2) transport via diffusion (extracellular to periplasm) (MG2tex)
   Magnesium [extracellular space] <=> Magnesium [periplasm]

22. S-methyl-L-methionine transport via diffusion (extracellular to periplasm) (MMETtex)
   S-Methyl-L-methionine [extracellular space] <=> S-Methyl-L-methionine [periplasm]

23. Methanesulfonate transport via diffusion (extracellular to periplasm) (MSO3tex)
   Methanesulfonate [extracellular space] <=> Methanesulfonate [periplasm]

24. Ammonia transport via diffusion (extracellular to periplasm) (NH4tex)
   Ammonium [extracellular space] <=> Ammonium [periplasm]
   Genes: none (spontaneous)

25. L-Prolinylglycine transport via diffusion (extracellular to periplasm) (PROGLYtex)
   L-Prolinylglycine [extracellular space] <=> L-Prolinylglycine [periplasm]

26. Putrescine transport via diffusion (extracellular to periplasm) (PTRCtex)
   Putrescine [extracellular space] <=> Putrescine [periplasm]

27. Ribose transport via diffusion (extracellular to periplasm) (RIBtex)
   D-Ribose [extracellular space] <=> D-Ribose [periplasm]

28. Shikimate transport via diffusion (extracellular to periplasm) (SKMtex)
   Shikimate [extracellular space] <=> Shikimate [periplasm]

29. Spermidine transport via diffusion (extracellular to periplasm) (SPMDtex)
   Spermidine [extracellular space] <=> Spermidine [periplasm]

30. Succinate transport via diffusion (extracellular to periplasm) (SUCCtex)
   Succinate [extracellular space] <=> Succinate [periplasm]

31. Taurine transport via diffusion (extracellular to periplasm) (TAURtex)
   Taurine [extracellular space] <=> Taurine [periplasm]

32. Thiamine transport via diffusion (extracellular to periplasm) (THMtex)
   Thiamin [extracellular space] <=> Thiamin [periplasm]

33. UMP transport via diffusion (extracellular to periplasm) (UMPtex)
   UMP [extracellular space] <=> UMP [periplasm]

34. Uracil transport via diffusion (extracellular to periplasm) (URAtex)
   Uracil [extracellular space] <=> Uracil [periplasm]